One subsystem of EMBL GEMs Gordonia westfalica DSM 44215, a genome-scale metabolic model of Gordonia westfalica DSM 44215: 12 reactions and 16 genes.
The model file names no subsystems; reactions are grouped by the subsystem or pathway that their identifiers have in BiGG, VMH, KEGG or MetaCyc, so a group may be only a fragment of its pathway.

1. Aspartate kinase, EC 2.7.2.4
   L-Aspartate + ATP <-> 4-Phospho-L-aspartate + ADP  (cytosol)
   Genes: WP_074851991.1

2. Aspartate-semialdehyde dehydrogenase, EC 1.2.1.11
   L-Aspartate 4-semialdehyde + NADP+ + Phosphate <-> 4-Phospho-L-aspartate + H+ + NADPH  (cytosol)
   Genes: WP_074851990.1

3. Homoserine dehydrogenase (NADPH), EC 1.1.1.3
   L-Homoserine + NADP+ <-> L-Aspartate 4-semialdehyde + H+ + NADPH  (cytosol)
   Genes: WP_074850089.1

4. Dihydrodipicolinate synthase
   L-Aspartate 4-semialdehyde + Pyruvate -> 2,3-Dihydrodipicolinate + H+ + 2 H2O  (cytosol)
   Genes: WP_074849166.1 or WP_074852580.1

5. Dihydrodipicolinate reductase (NADPH), EC 1.3.1.26
   2,3-Dihydrodipicolinate + H+ + NADPH -> NADP+ + 2,3,4,5-Tetrahydrodipicolinate  (cytosol)
   Genes: WP_074852780.1 or WP_074853380.1

6. Tetrahydrodipicolinate succinylase, EC 2.3.1.117
   H2O + Succinyl-CoA + 2,3,4,5-Tetrahydrodipicolinate -> CoA + N-Succinyl-2-L-amino-6-oxoheptanedioate  (cytosol)
   Genes: WP_074849780.1

7. Succinyldiaminopimelate transaminase, EC 2.6.1.17
   2-Oxoglutarate + N-Succinyl-LL-2,6-diaminoheptanedioate <-> L-Glutamate + N-Succinyl-2-L-amino-6-oxoheptanedioate  (cytosol)
   Genes: WP_074849782.1 or WP_074850968.1

8. Homoserine kinase, EC 2.7.1.39
   ATP + L-Homoserine -> ADP + H+ + O-Phospho-L-homoserine  (cytosol)
   Genes: WP_074850087.1

9. Threonine synthase, EC 4.2.3.1
   H2O + O-Phospho-L-homoserine -> Phosphate + L-Threonine  (cytosol)
   Genes: WP_074850088.1

10. Succinyl-diaminopimelate desuccinylase, EC 3.5.1.18
   H2O + N-Succinyl-LL-2,6-diaminoheptanedioate -> LL-2,6-Diaminoheptanedioate + Succinate  (cytosol)
   Genes: WP_074849776.1 or WP_074853841.1

11. Diaminopimelate epimerase, EC 5.1.1.7
   LL-2,6-Diaminoheptanedioate <-> Meso-2,6-Diaminoheptanedioate  (cytosol)
   Genes: WP_074849148.1

12. Diaminopimelate decarboxylase, EC 4.1.1.20
   Meso-2,6-Diaminoheptanedioate + H+ -> CO2 + L-Lysine  (cytosol)
   Genes: WP_074850090.1

Genes: WP_074851990.1, WP_074851991.1, WP_074850090.1, WP_074849148.1, WP_074852780.1, WP_074853380.1, WP_074849166.1, WP_074852580.1, WP_074850089.1, WP_074850087.1, WP_074849776.1, WP_074853841.1, WP_074849782.1, WP_074850968.1, WP_074849780.1, WP_074850088.1

Subsystem: Threonine and Lysine Metabolism